Polyunsaturated fatty acid biosynthesis in Brachypteracias leptosomus

Class: Lipid metabolism. Proteins placed by automatic annotation (unreviewed entries).

Other members. Genes: Fads2 (BRALEP_R12625, A0A7L2VY05)
